Organism: Tarenaya hassleriana
Source: PlantRegMap
Method: promoter motif matches that lie in conserved elements or pass the FunTFBS conservation filter

Targets with a functional binding site (FunTFBS) (28):
LOC104798510, LOC104798858, LOC104805326, LOC104805922, LOC104806464, LOC104809212, LOC104809215, LOC104810126, LOC104810751, LOC104811521, LOC104814420, LOC104815198, LOC104816210, LOC104816313, LOC104816314, LOC104816801, LOC104817469, LOC104817503, LOC104818366, LOC104820064, LOC104820249, LOC104824553, LOC104825335, LOC104825487, LOC104825742,
LOC104826663, TRNAD-GUC, TRNAS-UGA

Targets with a motif in a conserved element (161):
LOC104813076, LOC104812260, LOC104813538, LOC104807802, LOC104826915, LOC104799912, LOC104808078, LOC104825712, LOC104799364, LOC104805556, LOC104818228, TRNAE-CUC, LOC104802969, LOC104806482, LOC104805260, LOC104817385, LOC104822719, LOC104823529, LOC104816180, LOC104804537, LOC104812188, LOC104818594, LOC104806256, LOC104816099, LOC104801952,
LOC104802263, LOC104825091, LOC104814297, LOC104809780, LOC104800853, LOC104816202, LOC104799911, LOC104799290, LOC104814009, LOC104813541, LOC104810443, LOC104819632, LOC104802191, LOC104827228, LOC104827467, LOC104815349, LOC104827275, LOC104799397, LOC104825451, TRNAK-CUU, LOC104815292, LOC104801302, LOC104798633, LOC104815597, LOC104811616,
LOC104810441, LOC104825930, LOC104800935, LOC104800274, LOC104811090, LOC104804305, LOC104819774, LOC104809462, LOC104819102, LOC104812905, LOC104801892, LOC104817260, LOC104802471, LOC104803387, LOC104814868, LOC104816356, LOC104816630, LOC104814058, LOC104800851, LOC104827468, LOC104821777, LOC104825537, LOC104825629, LOC104818420, LOC104805180,
LOC104804398, LOC104809380, LOC104816805, LOC104805138, LOC104804538, LOC104815948, LOC104803891, LOC104815978, LOC104822322, LOC104816546, LOC104817906, LOC104802085, LOC104827524, LOC104800043, LOC104822377, LOC104806295, LOC104804690, LOC104827482, LOC104826187, LOC104817681, LOC104808758, LOC104810442, LOC104822318, LOC104807991, LOC104804713,
LOC104800843, LOC104814298, LOC104818504, LOC104803637, LOC104801181, LOC104822735, TRNAF-GAA, LOC104803830, LOC104818593, LOC104816355, LOC104823324, LOC104823642, LOC104802977, LOC104798927, LOC104801033, LOC104812459, LOC104806920, LOC104825089, LOC104817432, LOC104808226, LOC104802407, LOC104815299, LOC104827692, LOC104809538, LOC104805059,
LOC104810030, LOC104810376, LOC104815884, LOC104805707, LOC104818832, LOC104817673, LOC104820854, LOC104819812, LOC104825926, LOC104812389, LOC104819513, LOC104821008, LOC104818697, LOC104820078, LOC104806298, LOC104815617, LOC104825865, LOC104821705, LOC104814398, LOC104825172, LOC104800232, LOC104803428, LOC104812304, LOC104826918, LOC104823923,
LOC104822376, LOC104819372, LOC104821086, LOC104820609, LOC104802733, LOC104802137, LOC104818622, LOC104814991, LOC104804081, LOC104806258, LOC104825927

Regulon: LOC104820573 targets
Product: NAC domain-containing protein 10
